MapMan bin: External stimuli response > light > red/far red light > PHY-A translocation regulator (FHY1/FHL)
Species: Punica granatum
Database: MapMan bin assignment (PLAZA 5.0)
Identifier: 26.1.1.2
Parent bin: External stimuli response > light > red/far red light

Genes assigned to this bin (2):
- PGR031G1528
- PGR004G1606
